Glyoxylate cycle in Litoreibacter ascidiaceicola

Class: Carbohydrate metabolism. Proteins placed by automatic annotation (unreviewed entries).

Sub-pathway: (S)-malate from isocitrate
Step 2 of 2: malate synthase (EC 2.3.3.9). Genes: glcB (SAMN05444273_11236, A0A1M5EFW8)
  glyoxylate + acetyl-CoA + H2O = (S)-malate + CoA + H(+) [RHEA:18181]
